Starch and sucrose metabolism - Sphaerospermopsis kisseleviana
KEGG pathway skv00500
Organism: Sphaerospermopsis kisseleviana (Prokaryotes > Bacteria > Cyanobacteriota > Sphaerospermopsis)
Genes are placed on KEGG's reference pathway by orthology. The organism may not use every step.
Only part of this genome's gene assignments is listed here.
Class: Metabolism > Carbohydrate metabolism

[Glycogen biosynthesis, glucose-1P => glycogen/starch (module M00854, complete in this genome)]
(1) D-Glucose 1-phosphate => UDP-glucose. UTP + D-Glucose 1-phosphate <=> Diphosphate + UDP-glucose (R00289, EC 2.7.7.9). Catalysed by UTP--glucose-1-phosphate uridylyltransferase: NIES73_49720; UTP---glucose-1-phosphate uridylyltransferase: NIES73_04870.
(2) UDP-glucose => Amylose. Reaction R00292.
(3) From the substrate of step 1: D-Glucose 1-phosphate => ADP-glucose. ATP + D-Glucose 1-phosphate <=> Diphosphate + ADP-glucose (R00948, EC 2.7.7.27). Catalysed by glucose-1-phosphate adenylyltransferase: NIES73_44170.
(4) ADP-glucose => Amylose. ADP-glucose + Amylose <=> ADP + Amylose (R02421, EC 2.4.1.21). Catalysed by starch synthase: NIES73_03690, glgA (NIES73_04440).
(5) Amylose <=> Starch (R02110, EC 2.4.1.18). Catalysed by 1,4-alpha-glucan branching enzyme: NIES73_01260; 1,4-alpha-glucan branching enzyme: NIES73_09910.

[Further reactions]
  Starch => D-Glucose 1-phosphate. Starch + Orthophosphate <=> Amylose + D-Glucose 1-phosphate (R02111, EC 2.4.1.1). Catalysed by glycogen phosphorylase: NIES73_12460; 4-alpha-glucanotransferase: NIES73_12340.
  D-Glucose 1-phosphate => CDP-glucose. CTP + D-Glucose 1-phosphate <=> Diphosphate + CDP-glucose (R00956, EC 2.7.7.33). Catalysed by glucose-1-phosphate cytidylyltransferase: NIES73_32700.
  D-Glucose => D-Glucose 6-phosphate. ATP + D-Glucose <=> ADP + D-Glucose 6-phosphate (R00299, EC 2.7.1.2). Catalysed by glucokinase: NIES73_46770; glucokinase: NIES73_02870, NIES73_10350.
  D-Glucose 6-phosphate <=> D-Fructose 6-phosphate (R00771, EC 5.3.1.9). Catalysed by glucose-6-phosphate isomerase: NIES73_35770.
  Starch <=> Dextrin + Maltose (R02112, EC 3.2.1.133). Catalysed by cyclomaltodextrinase / maltogenic alpha-amylase / neopullulanase: NIES73_44210.
  Maltose => D-Glucose + Amylose. Amylose + n D-Glucose <=> n Maltose (R05196, EC 2.4.1.25). Catalysed by 4-alpha-glucanotransferase: NIES73_12340.
  Cyclomaltodextrin => Maltodextrin. Cyclomaltodextrin + H2O <=> Maltodextrin (R03122, EC 3.2.1.54). Catalysed by cyclomaltodextrinase / maltogenic alpha-amylase / neopullulanase: NIES73_44210.
  Maltodextrin => Maltose. Maltodextrin + H2O <=> Maltose (R11262, EC 3.2.1.133). Catalysed by cyclomaltodextrinase / maltogenic alpha-amylase / neopullulanase: NIES73_44210.
  Sucrose 6'-phosphate => Sucrose. Sucrose 6'-phosphate + H2O <=> Sucrose + Orthophosphate (R00805, EC 3.1.3.24). Catalysed by sucrose-6-phosphatase: NIES73_26500.
  Sucrose => D-Glucose + D-Fructose. Sucrose + H2O <=> D-Fructose + D-Glucose (R00801, EC 3.2.1.26). Catalysed by beta-fructofuranosidase: NIES73_05240.
  D-Fructose => D-Fructose 6-phosphate. ATP + D-Fructose <=> ADP + D-Fructose 6-phosphate (R00760, EC 2.7.1.4). Catalysed by fructokinase: NIES73_07820.
  D-Fructose + UDP-glucose => Sucrose. UDP-glucose + D-Fructose <=> UDP + Sucrose (R00806, EC 2.4.1.13). Catalysed by sucrose synthase: NIES73_25540.
  Sucrose 6-phosphate => D-Fructose + D-Glucose 6-phosphate. Sucrose 6-phosphate + H2O <=> D-Fructose + D-Glucose 6-phosphate (R03921, EC 3.2.1.26). Catalysed by beta-fructofuranosidase: NIES73_05240.

[Modules complete in this genome]
  Glycogen biosynthesis, glucose-1P => glycogen/starch (M00854)
